Protoheme biosynthesis in Arenibacter palladensis

Class: Porphyrin-containing compound metabolism. Proteins placed by automatic annotation (unreviewed entries).

Sub-pathway: protoheme from protoporphyrin-IX
Step 1 of 1: protoporphyrin ferrochelatase (EC 4.98.1.1); coproporphyrin ferrochelatase (EC 4.99.1.9). Genes: hemH (SAMN03080594_101325, A0A1M4TPR7)
  heme b + 2 H(+) = protoporphyrin IX + Fe(2+) [RHEA:22584]
  Fe-coproporphyrin III + 2 H(+) = coproporphyrin III + Fe(2+) [RHEA:49572]
